# Protein modification > lipidation > glycophosphatidylinositol (GPI) anchor addition > GPI pre-assembly > phosphoethanolamine transferase-II (PIG-F)

Organism: Marchantia polymorpha
Source: MapMan bin assignment (PLAZA 5.0)

Genes assigned to this bin (1):
- Mapoly0005s0096

Identifier: 18.3.4.1.7
Parent bin: Protein modification > lipidation > glycophosphatidylinositol (GPI) anchor addition > GPI pre-assembly
